Organism: Cnemophilus loriae. Proteins placed by automatic annotation (unreviewed entries).

Member: alpha-1,3-mannosyl-glycoprotein 2-beta-N-acetylglucosaminyltransferase (EC 2.4.1.101). Genes: Mgat1 (CNELOR_R15255, A0A7K8AZT0)
  N(4)-(alpha-D-Man-(1->3)-[alpha-D-Man-(1->3)-[alpha-D-Man-(1->6)]-alpha-D-Man-(1->6)]-beta-D-Man-(1->4)-beta-D-GlcNAc-(1->4)-beta-D-GlcNAc)-L-asparaginyl-[protein] (N-glucan mannose isomer 5A1,2) + UDP-N-acetyl-alpha-D-glucosamine = N(4)-{beta-D-GlcNAc-(1->2)-alpha-D-Man-(1->3)-[alpha-D-Man-(1->3)-[alpha-D-Man-(1->6)]-alpha-D-Man-(1->6)]-beta-D-Man-(1->4)-beta-D-GlcNAc-(1->4)-beta-D-GlcNAc}-L-asparaginyl-[protein] + UDP + H(+) [RHEA:11456]
Member: alpha-1,6-mannosyl-glycoprotein 2-beta-N-acetylglucosaminyltransferase (EC 2.4.1.143). Genes: Mgat2 (CNELOR_R15096, A0A7K8APV8)
  an N(4)-{beta-D-GlcNAc-(1->2)-alpha-D-Man-(1->3)-[alpha-D-Man-(1->6)]-beta-D-Man-(1->4)-beta-D-GlcNAc-(1->4)-beta-D-GlcNAc}-L-asparaginyl-[protein] + UDP-N-acetyl-alpha-D-glucosamine = N(4)-{beta-D-GlcNAc-(1->2)-alpha-D-Man-(1->3)-[beta-D-GlcNAc-(1->2)-alpha-D-Man-(1->6)]-beta-D-Man-(1->4)-beta-D-GlcNAc-(1->4)-beta-D-GlcNAc}-L-asparaginyl-[protein] + UDP + H(+) [RHEA:12941]
Member: glycoprotein 6-alpha-L-fucosyltransferase (EC 2.4.1.68). Genes: Fut8 (CNELOR_R01067, A0A7K8AHA1)
  N(4)-{beta-D-GlcNAc-(1->2)-alpha-D-Man-(1->3)-[beta-D-GlcNAc-(1->2)-alpha-D-Man-(1->6)]-beta-D-Man-(1->4)-beta-D-GlcNAc-(1->4)-beta-D-GlcNAc}-L-asparaginyl-[protein] + GDP-beta-L-fucose = an N(4)-{beta-D-GlcNAc-(1->2)-alpha-D-Man-(1->3)-[beta-D-GlcNAc-(1->2)-alpha-D-Man-(1->6)]-beta-D-Man-(1->4)-beta-D-GlcNAc-(1->4)-[alpha-L-Fuc-(1->6)]-beta-D-GlcNAc}-L-asparaginyl-[protein] + GDP + H(+) [RHEA:12985]
Member: UDP-N-acetylglucosamine--dolichyl-phosphate N-acetylglucosaminephosphotransferase (EC 2.7.8.15). Genes: Dpagt1 (CNELOR_R09724, A0A7K8B835)
  a di-trans,poly-cis-dolichyl phosphate + UDP-N-acetyl-alpha-D-glucosamine = an N-acetyl-alpha-D-glucosaminyl-diphospho-di-trans,poly-cis-dolichol + UMP [RHEA:13289]
Member: dolichyldiphosphatase (EC 3.6.1.43). Genes: Dolpp1 (CNELOR_R09229, A0A7K8AZM4)
  a di-trans,poly-cis-dolichyl diphosphate + H2O = a di-trans,poly-cis-dolichyl phosphate + phosphate + H(+) [RHEA:14385]
Member: xylosylprotein 4-beta-galactosyltransferase (EC 2.4.1.133). Genes: B4galt7 (CNELOR_R13788, A0A7K8AN99)
  3-O-(beta-D-xylosyl)-L-seryl-[protein] + UDP-alpha-D-galactose = 3-O-(beta-D-galactosyl-(1->4)-beta-D-xylosyl)-L-seryl-[protein] + UDP + H(+) [RHEA:15297]
Member: N-acetylgalactosaminide beta-1,3-galactosyltransferase (EC 2.4.1.122). Genes: C1galt1 (CNELOR_R02155, A0A7K8AYL0), C1galt1a (CNELOR_R02925, A0A7K8B0E2)
  an N-acetyl-alpha-D-galactosaminyl derivative + UDP-alpha-D-galactose = a beta-D-galactosyl-(1->3)-N-acetyl-alpha-D-galactosaminyl derivative + UDP + H(+) [RHEA:15621]
Member: alpha-1,6-mannosyl-glycoprotein 6-beta-N-acetylglucosaminyltransferase (EC 2.4.1.155). Genes: Mgat5b (CNELOR_R00901, A0A7K8B361), Mgat5_1 (CNELOR_R09748, A0A7K8BE03)
  N(4)-{beta-D-GlcNAc-(1->2)-[beta-D-GlcNAc-(1->4)]-alpha-D-Man-(1->3)-[beta-D-GlcNAc-(1->2)-alpha-D-Man-(1->6)]-beta-D-Man-(1->4)-beta-D-GlcNAc-(1->4)-beta-D-GlcNAc}-L-asparaginyl-[protein] + UDP-N-acetyl-alpha-D-glucosamine = N(4)-{beta-D-GlcNAc-(1->2)-[beta-D-GlcNAc-(1->4)]-alpha-D-Man-(1->3)-[beta-D-GlcNAc-(1->2)-[beta-D-GlcNAc-(1->6)]-alpha-D-Man-(1->6)]-beta-D-Man-(1->4)-beta-D-GlcNAc-(1->4)-beta-D-GlcNAc}-L-asparaginyl-[protein] + UDP + H(+) [RHEA:16921]
Member: dolichyl-phosphate-mannose--protein mannosyltransferase (EC 2.4.1.109). Genes: Pomt1 (CNELOR_R11948, A0A7K8AZR1)
  a di-trans,poly-cis-dolichyl beta-D-mannosyl phosphate + L-seryl-[protein] = 3-O-(alpha-D-mannosyl)-L-seryl-[protein] + a di-trans,poly-cis-dolichyl phosphate + H(+) [RHEA:17377]
  a di-trans,poly-cis-dolichyl beta-D-mannosyl phosphate + L-threonyl-[protein] = 3-O-(alpha-D-mannosyl)-L-threonyl-[protein] + a di-trans,poly-cis-dolichyl phosphate + H(+) [RHEA:53396]
Member: N-acetyllactosamine synthase (EC 2.4.1.90). Genes: B4galt4 (CNELOR_R01977, A0A7K8AD97), B4galt2 (CNELOR_R12591, A0A7K8AIS8), B4galt1 (CNELOR_R13396, A0A7K8B238)
  N-acetyl-D-glucosamine + UDP-alpha-D-galactose = beta-D-galactosyl-(1->4)-N-acetyl-D-glucosamine + UDP + H(+) [RHEA:17745]
Member: dolichyl-phosphate beta-D-mannosyltransferase (EC 2.4.1.83). Genes: Dpm1 (CNELOR_R01936, A0A7K8AUS2)
  a di-trans,poly-cis-dolichyl phosphate + GDP-alpha-D-mannose = a di-trans,poly-cis-dolichyl beta-D-mannosyl phosphate + GDP [RHEA:21184]
Member: dolichyl-diphosphooligosaccharide--protein glycotransferase (EC 2.4.99.18). Genes: Stt3a (CNELOR_R09380, A0A7K8ADF9), Stt3b (CNELOR_R00232, A0A7K8AIY8)
  a di-trans,poly-cis-dolichyl diphosphooligosaccharide + L-asparaginyl-[protein] = N(4)-(oligosaccharide-(1->4)-N-acetyl-beta-D-glucosaminyl-(1->4)-N-acetyl-beta-D-glucosaminyl)-L-asparaginyl-[protein] + a di-trans,poly-cis-dolichyl diphosphate + H(+) [RHEA:22980]
Member: galactosylgalactosylxylosylprotein 3-beta-glucuronosyltransferase (EC 2.4.1.135). Genes: B3gat1_0 (CNELOR_R03350, A0A7K8AA09), B3gat1_1 (CNELOR_R08340, A0A7K8B2X8), B3gat2 (CNELOR_R09410, A0A7K8BDJ2)
  3-O-(beta-D-galactosyl-(1->3)-beta-D-galactosyl-(1->4)-beta-D-xylosyl)-L-seryl-[protein] + UDP-alpha-D-glucuronate = 3-O-(beta-D-GlcA-(1->3)-beta-D-Gal-(1->3)-beta-D-Gal-(1->4)-beta-D-Xyl)-L-seryl-[protein] + UDP + H(+) [RHEA:24168]
Member: GDP-Man:Man2GlcNAc2-PP-dolichol alpha-1,6-mannosyltransferase (EC 2.4.1.257); GDP-Man:Man1GlcNAc2-PP-dolichol alpha-1,3-mannosyltransferase (EC 2.4.1.132). Genes: Alg2 (CNELOR_R08181, A0A7K8B7F0)
  an alpha-D-Man-(1->3)-beta-D-Man-(1->4)-beta-D-GlcNAc-(1->4)-alpha-D-GlcNAc-diphospho-di-trans,poly-cis-dolichol + GDP-alpha-D-mannose = an alpha-D-Man-(1->3)-[alpha-D-Man-(1->6)]-beta-D-Man-(1->4)-beta-D-GlcNAc-(1->4)-alpha-D-GlcNAc-diphospho-di-trans,poly-cis-dolichol + GDP + H(+) [RHEA:29519]
  a beta-D-Man-(1->4)-beta-D-GlcNAc-(1->4)-alpha-D-GlcNAc-diphospho-di-trans,poly-cis-dolichol + GDP-alpha-D-mannose = an alpha-D-Man-(1->3)-beta-D-Man-(1->4)-beta-D-GlcNAc-(1->4)-alpha-D-GlcNAc-diphospho-di-trans,poly-cis-dolichol + GDP + H(+) [RHEA:29515]
Member: GDP-Man:Man3GlcNAc2-PP-dolichol alpha-1,2-mannosyltransferase (EC 2.4.1.131). Genes: Alg11 (CNELOR_R07274, A0A7K8B2Y8)
  an alpha-D-Man-(1->3)-[alpha-D-Man-(1->6)]-beta-D-Man-(1->4)-beta-D-GlcNAc-(1->4)-alpha-D-GlcNAc-diphospho-di-trans,poly-cis-dolichol + 2 GDP-alpha-D-mannose = an alpha-D-Man-(1->2)-alpha-D-Man-(1->2)-alpha-D-Man-(1->3)-[alpha-D-Man-(1->6)]-beta-D-Man-(1->4)-beta-D-GlcNAc-(1->4)-alpha-D-GlcNAc-diphospho-di-trans,poly-cis-dolichol + 2 GDP + 2 H(+) [RHEA:29523]
Member: dolichyl-P-Man:Man5GlcNAc2-PP-dolichol alpha-1,3-mannosyltransferase (EC 2.4.1.258). Genes: Alg3 (CNELOR_R01429, A0A7K8AIN8)
  an alpha-D-Man-(1->2)-alpha-D-Man-(1->2)-alpha-D-Man-(1->3)-[alpha-D-Man-(1->6)]-beta-D-Man-(1->4)-beta-D-GlcNAc-(1->4)-alpha-D-GlcNAc-diphospho-di-trans,poly-cis-dolichol + a di-trans,poly-cis-dolichyl beta-D-mannosyl phosphate = an alpha-D-Man-(1->2)-alpha-D-Man-(1->2)-alpha-D-Man-(1->3)-[alpha-D-Man-(1->3)-alpha-D-Man-(1->6)]-beta-D-Man-(1->4)-beta-D-GlcNAc-(1->4)-alpha-D-GlcNAc-diphospho-di-trans,poly-cis-dolichol + a di-trans,poly-cis-dolichyl phosphate + H(+) [RHEA:29527]
Member: dolichyl-P-Man:Man7GlcNAc2-PP-dolichol alpha-1,6-mannosyltransferase (EC 2.4.1.260). Genes: Alg12 (CNELOR_R12203, A0A7K8B2W6)
  an alpha-D-Man-(1->2)-alpha-D-Man-(1->2)-alpha-D-Man-(1->3)-[alpha-D-Man-(1->2)-alpha-D-Man-(1->3)-alpha-D-Man-(1->6)]-beta-D-Man-(1->4)-beta-D-GlcNAc-(1->4)-alpha-D-GlcNAc-diphospho-di-trans,poly-cis-dolichol + a di-trans,poly-cis-dolichyl beta-D-mannosyl phosphate = an alpha-D-Man-(1->2)-alpha-D-Man-(1->2)-alpha-D-Man-(1->3)-[alpha-D-Man-(1->2)-alpha-D-Man-(1->3)-[alpha-D-Man-(1->6)]-alpha-D-Man-(1->6)]-beta-D-Man-(1->4)-beta-D-GlcNAc-(1->4)-alpha-D-GlcNAc-diphospho-di-trans,poly-cis-dolichol + a di-trans,poly-cis-dolichyl phosphate + H(+) [RHEA:29535]
Member: dolichyl-P-Glc:Man9GlcNAc2-PP-dolichol alpha-1,3-glucosyltransferase (EC 2.4.1.267). Genes: Alg6 (CNELOR_R02037, A0A7K8BC66)
  an alpha-D-Man-(1->2)-alpha-D-Man-(1->2)-alpha-D-Man-(1->3)-[alpha-D-Man-(1->2)-alpha-D-Man-(1->3)-[alpha-D-Man-(1->2)-alpha-D-Man-(1->6)]-alpha-D-Man-(1->6)]-beta-D-Man-(1->4)-beta-D-GlcNAc-(1->4)-alpha-D-GlcNAc-diphospho-di-trans,poly-cis-dolichol + a di-trans,poly-cis-dolichyl beta-D-glucosyl phosphate = an alpha-D-Glc-(1->3)-alpha-D-Man-(1->2)-alpha-D-Man-(1->2)-alpha-D-Man-(1->3)-[alpha-D-Man-(1->2)-alpha-D-Man-(1->3)-[alpha-D-Man-(1->2)-alpha-D-Man-(1->6)]-alpha-D-Man-(1->6)]-beta-D-Man-(1->4)-beta-D-GlcNAc-(1->4)-alpha-D-GlcNAc-diphospho-di-trans,poly-cis-dolichol + a di-trans,poly-cis-dolichyl phosphate + H(+) [RHEA:30635]
Member: glucosylceramide beta-1,4-galactosyltransferase (EC 2.4.1.274). Genes: B4galt6 (CNELOR_R11577, A0A7K8AC01), B4galt5 (CNELOR_R01935, A0A7K8AUQ9)
  a beta-D-glucosyl-(1<->1')-N-acylsphing-4-enine + UDP-alpha-D-galactose = a beta-D-Gal-(1->4)-beta-D-Glc-(1<->1)-Cer(d18:1(4E)) + UDP + H(+) [RHEA:31495]
Member: protein O-mannose beta-1,4-N-acetylglucosaminyltransferase (EC 2.4.1.312). Genes: Pomgnt2 (CNELOR_R08729, A0A7K8ASW0)
  3-O-(alpha-D-mannosyl)-L-threonyl-[protein] + UDP-N-acetyl-alpha-D-glucosamine = 3-O-(N-acetyl-beta-D-glucosaminyl-(1->4)-alpha-D-mannosyl)-L-threonyl-[protein] + UDP + H(+) [RHEA:37663]
Member: polypeptide N-acetylgalactosaminyltransferase (EC 2.4.1.41). Genes: Galntl6 (CNELOR_R05819, A0A7K8A913), Galnt7 (CNELOR_R05820, A0A7K8A925), Galnt10 (CNELOR_R06022, A0A7K8AED0), Galnt11 (CNELOR_R01924, A0A7K8AF55), Galnt14 (CNELOR_R14356, A0A7K8AJX6), Galnt2 (CNELOR_R12106, A0A7K8AMZ9), Galnt3 (CNELOR_R04680, A0A7K8B210)
  L-threonyl-[protein] + UDP-N-acetyl-alpha-D-galactosamine = a 3-O-[N-acetyl-alpha-D-galactosaminyl]-L-threonyl-[protein] + UDP + H(+) [RHEA:52424]
  L-seryl-[protein] + UDP-N-acetyl-alpha-D-galactosamine = a 3-O-[N-acetyl-alpha-D-galactosaminyl]-L-seryl-[protein] + UDP + H(+) [RHEA:23956]
Member: ditrans,polycis-polyprenyl diphosphate synthase [(2E,6E)-farnesyl diphosphate specific] (EC 2.5.1.87). Genes: Nus1 (CNELOR_R01622, A0A7K8AFF4)
  n isopentenyl diphosphate + (2E,6E)-farnesyl diphosphate = a di-trans,poly-cis-polyprenyl diphosphate + n diphosphate [RHEA:53008]
Member: D-ribitol-5-phosphate cytidylyltransferase (EC 2.7.7.40). Genes: Ispd (CNELOR_R00797, A0A7K8AT95)
  D-ribose 5-phosphate + CTP + H(+) = CDP-D-ribose + diphosphate [RHEA:53872]
  D-ribitol 5-phosphate + CTP + H(+) = CDP-L-ribitol + diphosphate [RHEA:12456]
  D-ribulose 5-phosphate + CTP + H(+) = CDP-D-ribulose + diphosphate [RHEA:53612]
Member. Genes: Pomgnt1 (CNELOR_R06093, A0A7K8ALX0)
  3-O-(alpha-D-mannosyl)-L-threonyl-[protein] + UDP-N-acetyl-alpha-D-glucosamine = 3-O-(N-acetyl-beta-D-glucosaminyl-(1->2)-alpha-D-mannosyl)-L-threonyl-[protein] + UDP + H(+) [RHEA:54128]
Member. Genes: Fut7 (CNELOR_R05544, A0A7K8BEJ6)
  an N-acetyl-alpha-neuraminyl-(2->3)-beta-D-galactosyl-(1->4)-N-acetyl-beta-D-glucosaminyl derivative + GDP-beta-L-fucose = an alpha-Neu5Ac-(2->3)-beta-D-Gal-(1->4)-[alpha-L-Fuc-(1->3)]-beta-D-GlcNAc derivative + GDP + H(+) [RHEA:56076]
Member: 4-galactosyl-N-acetylglucosaminide 3-alpha-L-fucosyltransferase (EC 2.4.1.152); 3-galactosyl-N-acetylglucosaminide 4-alpha-L-fucosyltransferase (EC 2.4.1.65). Genes: Fut6 (CNELOR_R10250, A0A7K8B3V4)
  an N-acetyl-alpha-neuraminyl-(2->3)-beta-D-galactosyl-(1->4)-N-acetyl-beta-D-glucosaminyl derivative + GDP-beta-L-fucose = an alpha-Neu5Ac-(2->3)-beta-D-Gal-(1->4)-[alpha-L-Fuc-(1->3)]-beta-D-GlcNAc derivative + GDP + H(+) [RHEA:56076]
  a beta-D-galactosyl-(1->4)-N-acetyl-beta-D-glucosaminyl derivative + GDP-beta-L-fucose = a beta-D-galactosyl-(1->4)-[alpha-L-fucosyl-(1->3)]-N-acetyl-beta-D-glucosaminyl derivative + GDP + H(+) [RHEA:14257]
  an alpha-Neu5Ac-(2->3)-beta-D-Gal-(1->4)-beta-D-GlcNAc-(1->3)-beta-D-Gal-(1->4)-[alpha-L-Fuc-(1->3)]-beta-D-GlcNAc derivative + GDP-beta-L-fucose = an alpha-Neu5Ac-(2->3)-beta-D-Gal-(1->4)-[alpha-L-Fuc-(1->3)]-beta-D-GlcNAc-(1->3)-beta-D-Gal-(1->4)-[alpha-L-Fuc-(1->3)]-beta-D-GlcNAc derivative + GDP + H(+) [RHEA:52864]
  beta-D-galactosyl-(1->4)-N-acetyl-D-glucosamine + GDP-beta-L-fucose = beta-D-galactosyl-(1->4)-[alpha-L-fucosyl-(1->3)]-N-acetyl-D-glucosamine + GDP + H(+) [RHEA:62824]
  a beta-D-galactosyl-(1->3)-N-acetyl-beta-D-glucosaminyl derivative + GDP-beta-L-fucose = a beta-D-galactosyl-(1->3)-[alpha-L-fucosyl-(1->4)]-N-acetyl-beta-D-glucosaminyl derivative + GDP + H(+) [RHEA:23628]
  an alpha-Neu5Ac-(2->3)-beta-D-Gal-(1->3)-D-GlcNAc derivative + GDP-beta-L-fucose = an alpha-Neu5Ac-(2->3)-beta-D-Gal-(1->3)-[alpha-L-Fuc-(1->4)]-beta-D-GlcNAc derivative + GDP + H(+) [RHEA:62904]
Member: 4-galactosyl-N-acetylglucosaminide 3-alpha-L-fucosyltransferase (EC 2.4.1.152). Genes: Fut9 (CNELOR_R15136, A0A7K8AUG2)
  an N-acetyl-alpha-neuraminyl-(2->3)-beta-D-galactosyl-(1->4)-N-acetyl-beta-D-glucosaminyl derivative + GDP-beta-L-fucose = an alpha-Neu5Ac-(2->3)-beta-D-Gal-(1->4)-[alpha-L-Fuc-(1->3)]-beta-D-GlcNAc derivative + GDP + H(+) [RHEA:56076]
  a beta-D-galactosyl-(1->4)-N-acetyl-beta-D-glucosaminyl derivative + GDP-beta-L-fucose = a beta-D-galactosyl-(1->4)-[alpha-L-fucosyl-(1->3)]-N-acetyl-beta-D-glucosaminyl derivative + GDP + H(+) [RHEA:14257]
  an alpha-Neu5Ac-(2->3)-beta-D-Gal-(1->4)-beta-D-GlcNAc-(1->3)-beta-D-Gal-(1->4)-beta-D-GlcNAc derivative + GDP-beta-L-fucose = an alpha-Neu5Ac-(2->3)-beta-D-Gal-(1->4)-beta-D-GlcNAc-(1->3)-beta-D-Gal-(1->4)-[alpha-L-Fuc-(1->3)]-beta-D-GlcNAc derivative + GDP + H(+) [RHEA:68044]
  a neolactoside nLc4Cer + GDP-beta-L-fucose = a neolactoside III(3)-alpha-Fuc-nLc4Cer + GDP + H(+) [RHEA:48376]
  an alpha-L-Fuc-(1->2)-beta-D-Gal-(1->4)-beta-D-GlcNAc derivative + GDP-beta-L-fucose = an alpha-L-Fuc-(1->2)-beta-D-Gal-(1->4)-[alpha-L-Fuc-(1->3)]-beta-D-GlcNAc derivative + GDP + H(+) [RHEA:77191]
  alpha-D-galactosyl-(1->3)-beta-D-galactosyl-(1->4)-N-acetyl-beta-D-glucosaminyl-(1->3)-beta-D-galactosyl-(1->4)-beta-D-glucosyl-(1<->1')-ceramide + GDP-beta-L-fucose = a neolactoside IV(3)-alpha-Gal,III(3)-alpha-Fuc-nLc4Cer + GDP + H(+) [RHEA:48380]
  beta-D-Gal-(1->4)-beta-D-GlcNAc-(1->3)-beta-D-Gal-(1->4)-D-Glc + GDP-beta-L-fucose = beta-D-Gal-(1->4)-[alpha-L-Fuc-(1->3)]-beta-D-GlcNAc-(1->3)-beta-D-Gal-(1->4)-D-Glc + GDP + H(+) [RHEA:77187]
  alpha-N-glycoloylneuraminosyl-(2->3)-beta-D-galactosyl-(1->4)-N-acetyl-beta-D-glucosaminyl-(1->3)-beta-D-galactosyl-(1->4)-N-acetyl-beta-D-glucosaminyl-(1->3)-beta-D-galactosyl-(1->4)-beta-D-glucosyl-(1<->1')-ceramide + GDP-beta-L-fucose = alpha-N-glycoloylneuraminosyl-(2->3)-beta-D-galactosyl-(1->4)-N-acetyl-beta-D-glucosaminyl-(1->3)-beta-D-galactosyl-(1->4)-[alpha-L-fucosyl-(1->3)]-N-acetyl-beta-D-glucosaminyl-(1->3)-beta-D-galactosyl-(1->4)-beta-D-glucosyl-(1<->1')-ceramide + GDP + H(+) [RHEA:48388]
Member: 4-galactosyl-N-acetylglucosaminide 3-alpha-L-fucosyltransferase (EC 2.4.1.152). Genes: Fut4 (CNELOR_R01653, A0A7K8AH72)
  an N-acetyl-alpha-neuraminyl-(2->3)-beta-D-galactosyl-(1->4)-N-acetyl-beta-D-glucosaminyl derivative + GDP-beta-L-fucose = an alpha-Neu5Ac-(2->3)-beta-D-Gal-(1->4)-[alpha-L-Fuc-(1->3)]-beta-D-GlcNAc derivative + GDP + H(+) [RHEA:56076]
  a beta-D-galactosyl-(1->4)-N-acetyl-beta-D-glucosaminyl derivative + GDP-beta-L-fucose = a beta-D-galactosyl-(1->4)-[alpha-L-fucosyl-(1->3)]-N-acetyl-beta-D-glucosaminyl derivative + GDP + H(+) [RHEA:14257]
  an alpha-Neu5Ac-(2->3)-beta-D-Gal-(1->4)-beta-D-GlcNAc-(1->3)-beta-D-Gal-(1->4)-beta-D-GlcNAc derivative + GDP-beta-L-fucose = an alpha-Neu5Ac-(2->3)-beta-D-Gal-(1->4)-beta-D-GlcNAc-(1->3)-beta-D-Gal-(1->4)-[alpha-L-Fuc-(1->3)]-beta-D-GlcNAc derivative + GDP + H(+) [RHEA:68044]
  an alpha-Neu5Ac-(2->3)-beta-D-Gal-(1->4)-beta-D-GlcNAc6S derivative + GDP-beta-L-fucose = an alpha-Neu5Ac-(2->3)-beta-D-Gal-(1->4)-[alpha-L-Fuc-(1->3)]-beta-D-GlcNAc6S derivative + GDP + H(+) [RHEA:62004]
Member. Genes: Uggt1 (CNELOR_R07211, A0A7K8AH30)
  N(4)-(alpha-D-Man-(1->2)-alpha-D-Man-(1->2)-alpha-D-Man-(1->3)-[alpha-D-Man-(1->2)-alpha-D-Man-(1->3)-[alpha-D-Man-(1->2)-alpha-D-Man-(1->6)]-alpha-D-Man-(1->6)]-beta-D-Man-(1->4)-beta-D-GlcNAc-(1->4)-beta-D-GlcNAc)-L-asparaginyl-[protein] (N-glucan mannose isomer 9A1,2,3B1,2,3) + UDP-alpha-D-glucose = N(4)-(alpha-D-Glc-(1->3)-alpha-D-Man-(1->2)-alpha-D-Man-(1->2)-alpha-D-Man-(1->3)-[alpha-D-Man-(1->2)-alpha-D-Man-(1->3)-[alpha-D-Man-(1->2)-alpha-D-Man-(1->6)]-alpha-D-Man-(1->6)]-beta-D-Man-(1->4)-beta-D-GlcNAc-(1->4)-beta-D-GlcNAc)-L-asparaginyl-[protein] + UDP + H(+) [RHEA:61304]
Member: peptide-O-fucosyltransferase (EC 2.4.1.221). Genes: Fut11 (CNELOR_R00710, A0A7K8BCT5), Pofut1 (CNELOR_R07549, A0A7K8BHE7)
  L-seryl-[protein] + GDP-beta-L-fucose = 3-O-(alpha-L-fucosyl)-L-seryl-[protein] + GDP + H(+) [RHEA:63644]
  L-threonyl-[protein] + GDP-beta-L-fucose = 3-O-(alpha-L-fucosyl)-L-threonyl-[protein] + GDP + H(+) [RHEA:70491]
Member: polyprenal reductase (EC 1.3.1.94); 3-oxo-5alpha-steroid 4-dehydrogenase (NADP(+)) (EC 1.3.1.22). Genes: Srd5a3 (CNELOR_R11419, A0A7K8AVN4)
  a di-trans,poly-cis-dolichal + NADP(+) = a di-trans,poly-cis-polyprenal + NADPH + H(+) [RHEA:80727]
  a 3-oxo-5alpha-steroid + NADP(+) = a 3-oxo-Delta(4)-steroid + NADPH + H(+) [RHEA:54384]
  17beta-hydroxy-5alpha-androstan-3-one + NADP(+) = testosterone + NADPH + H(+) [RHEA:50820]
  androst-4-ene-3,17-dione + NADPH + H(+) = 5alpha-androstan-3,17-dione + NADP(+) [RHEA:50816]
Other members. Genes: B4galt3 (CNELOR_R03349, A0A7K8A9Z3), Tmtc1 (CNELOR_R06959, A0A7K8AKP8), Rpn2 (CNELOR_R03232, A0A7K8ALI0), Ogt (CNELOR_R07721, A0A7K8ALX3), Galnt4 (CNELOR_R05700, A0A7K8AQD3), Rpn1 (CNELOR_R03362, A0A7K8ATB9), Tmtc3 (CNELOR_R05879, A0A7K8ATE8), Dad1 (CNELOR_R07538, A0A7K8AU86), Tusc3 (CNELOR_R11417, A0A7K8AVG4), Galnt9 (CNELOR_R11408, A0A7K8AVL3), Galnt1 (CNELOR_R08202, A0A7K8AWD5), Ostc (CNELOR_R06311, A0A7K8AXZ1), Tmtc4 (CNELOR_R14425, A0A7K8AY50), Ext1 (CNELOR_R02360, A0A7K8AYF0), Alg8 (CNELOR_R08148, A0A7K8B4L2), Alg9 (CNELOR_R02643, A0A7K8B5U9), Galnt13 (CNELOR_R00899, A0A7K8B5W7), Dpm2 (CNELOR_R07199, A0A7K8B717), Pomt2 (CNELOR_R10773, A0A7K8B795), Magt1 (CNELOR_R13326, A0A7K8B7I4), Ddost_1 (CNELOR_R15483, A0A7K8BBC1), Ddost_0 (CNELOR_R06568, A0A7K8BBF0), Ext1c (CNELOR_R10951, A0A7K8BD48), Tmtc2 (CNELOR_R03440, A0A7K8BD88)

Pathway: protein glycosylation (protein modification) in Cnemophilus loriae.
